MapMan bin: Photosynthesis > photophosphorylation > photosystem I > PS-I complex > component PsaG
Species: Triticum turgidum
Database: MapMan bin assignment (PLAZA 5.0)
Identifier: 1.1.4.2.7
Parent bin: Photosynthesis > photophosphorylation > photosystem I > PS-I complex

Genes assigned to this bin (1):
- TRITD5Av1G156690
